One subsystem of AGORA2 Elusimicrobium minutum Pei191, a genome-scale metabolic model of Elusimicrobium minutum Pei191, version 2.01: 13 reactions and 9 genes.

1. acetaldehyde dehydrogenase (acetylating), EC 1.2.1.10
   Acetaldehyde + CoA + NAD+ ⇌ Acetyl-CoA + H+ + NADH  (cytosol)
   Genes: EMIN_RS03895 or EMIN_RS03985

2. Acetyl-CoA:carbon-dioxide ligase (ADP-forming), EC 6.4.1.2
   Acetyl-CoA + Carboxybiotin-carboxyl-carrier protein → Holocarboxylase (biotin covalent bound to Lys residue of apoC) + Malonyl-CoA  (cytosol)
   Genes: EMIN_RS05605 and EMIN_RS05605

3. Pyruvate-flavodoxin oxidoreductase (EC 1.2.7.-), EC 1.2.7.1
   Acetyl-CoA + CO2 + Reduced ferredoxin ⇌ CoA + Oxidized ferredoxin + H+ + Pyruvate  (cytosol)
   Genes: EMIN_RS04150

4. D-Lactate Dehydrogenase, EC 1.1.1.28
   D-lactate + NAD+ ⇌ H+ + NADH + Pyruvate  (cytosol)
   Genes: EMIN_RS05180

5. phosphotransacetylase, EC 2.3.1.8
   Acetyl-CoA + phosphate ⇌ Acetyl phosphate + CoA  (cytosol)

6. acetate kinase, EC 2.7.2.1
   Acetate + ATP ⇌ Acetyl phosphate + ADP  (cytosol)
   Genes: EMIN_RS03705

7. alcohol dehydrogenase (glycerol), EC 1.1.1.1
   D-Glyceraldehyde + H+ + NADH ⇌ Glycerol + NAD+  (cytosol)
   Genes: EMIN_RS03985 or EMIN_RS03895

8. alcohol dehydrogenase (butanol), EC 1.1.1.-
   butanol + NAD+ ⇌ Butanal + H+ + NADH  (cytosol)
   Genes: unknown gene and EMIN_RS02435

9. D-Lactate dehydrogenase irreversible, EC 1.1.2.4, 1.1.2.5
   2 Ferricytochrome c + D-lactate → 2 Ferrocytochrome C + 2 H+ + Pyruvate  (cytosol)
   Genes: EMIN_RS05180

10. Formate-hydrogen lyase, EC 1.2.1.2, 1.12.1.2
   Formate + H+ → CO2 + Hydrogen  (cytosol)

11. D-lactate dehydrogenase, EC 1.1.2.4
   D-lactate + Ubiquinone-8 → Pyruvate + Ubiquinol-8  (cytosol)
   Genes: EMIN_RS05180

12. Malic Enzyme (NADP), EC 1.1.1.40
   L-malate + NADP+ → CO2 + NADPH + Pyruvate  (cytosol)
   Genes: EMIN_RS01510

13. Methylglyoxal Synthase, EC 4.2.3.3
   Dihydroxyacetone phosphate → methylglyoxal + phosphate  (cytosol)
   Genes: EMIN_RS03620

Genes: EMIN_RS03895, EMIN_RS03985, EMIN_RS05605, EMIN_RS03705, EMIN_RS02435, EMIN_RS05180, EMIN_RS01510, EMIN_RS03620, EMIN_RS04150

Subsystem: Pyruvate metabolism